Organism: Coffea canephora

Inferred computationally, by protein orthology, from the curated rice pathway; names of forms and residue numbers follow that pathway's proteins.

Steps (the source gives no order):

1. Expression of XXT1
Outputs: GSCOC_T00025824001
Takes place in: cell wall

2. Expression of EXPA17
Outputs: GSCOC_T00030309001
Takes place in: cell wall

3. Expression of FH1
Outputs: Homologues of FH1
Takes place in: plasma membrane
Where:
  Homologues of FH1 = any of GSCOC_T00026761001, GSCOC_T00016517001

4. Expression of SNDP1
Outputs: GSCOC_T00008516001
Takes place in: plasma membrane

5. Expression of AUX1
Outputs: Homologues of AUX1
Takes place in: plasma membrane
Where:
  Homologues of AUX1 = any of GSCOC_T00039224001, GSCOC_T00013176001

6. Expression of NOX3
Outputs: GSCOC_T00028117001
Takes place in: plasma membrane

7. Expression of ABIL2
Outputs: Homologues of PP2C-like
Takes place in: cytosol
Where:
  Homologues of PP2C-like = any of GSCOC_T00027091001, GSCOC_T00041620001, GSCOC_T00021820001

8. Expression of SAPK10
Outputs: Homologues of SnRK2-like
Takes place in: cytosol
Where:
  Homologues of SnRK2-like = any of GSCOC_T00039851001, GSCOC_T00014385001

Members (13): GSCOC_T00008516001, GSCOC_T00013176001, GSCOC_T00014385001, GSCOC_T00016517001, GSCOC_T00021820001, GSCOC_T00025824001, GSCOC_T00026761001, GSCOC_T00027091001, GSCOC_T00028117001, GSCOC_T00030309001, GSCOC_T00039224001, GSCOC_T00039851001, GSCOC_T00041620001

Name of the pathway: Development of root hair
Plant Reactome R-CCN-9639861; GO: root hair cell development (GO:0080147)

Parent pathway: Root structure development